Organism: Brassica rapa FPsc
Source: Brapa_FPscCyc table of 20180702 (computationally predicted pathway/genome database)

Steps:
1. L-alanine + 2-oxoglutarate <=> pyruvate + L-glutamate (EC 2.6.1.2)
   enzyme: glutamate—pyruvate aminotransferase, encoded by Brara.B01919, Brara.F01217, Brara.G00983, Brara.G02980, Brara.G02981, Brara.H02215, Brara.H02474, Brara.I03246, Brara.I04836

Genes (9): Brara.B01919, Brara.F01217, Brara.G00983, Brara.G02980, Brara.G02981, Brara.H02215, Brara.H02474, Brara.I03246, Brara.I04836

Pathway name: L-alanine degradation III

Identifier: ALANINE-DEG3-PWY
Pathway class: L-alanine Degradation
Evidence in the reference record: computational, experimental
References: PMID 19396236

Summary (from the reference record of this pathway):
Not much was known about alanine metabolism in plants until fairly recently. It has been shown that alanine is produced in large amounts and becomes one of the most abundant amino acids in plant roots under hypoxic conditions, and that alanine concentration decreases after the plants were returned to normal oxygen conditions. It is hypothesized that during hypoxia, alanine production maybe an effective mechanism used by plants to conserve nitrogen and carbon atoms that otherwise would be lost by anaerobic fermentation. Upon return to normal oxygen conditions, alanine degradation releases the stored nitrogen and carbon pools. alanine:oxoglutarate aminotransferase (AOAT) catalyzes a reversible reaction that is involved in both biosynthesis and degradation of alanine. The Arabidopsis genome has a gene family of four AOAT genes. Two of them, AOAT1 and AOAT2 (GGAT1 and GGAT2, respectively) were shown, by in vitro assay using recombinant proteins, have four aminotransferase activities, namely glutamate:glyoxylate aminotransferase, alanine:glyoxylate aminotransferase, glutamate:pyruvate aminotransferase and AOAT. The two recombinant proteins exhibited very similar Km values towards amino acid substrates glutamate and alanine, as well as the oxoacid substrates glyoxylate, pyruvate and 2-oxoglutarate. Among the four enzyme activities, glutamate:glyoxylate aminotransferase and alanine:glyoxylate aminotransferase activities were most drastically reduced in the AOAT1 knock-out plants indicating AOAT1 is primarily involved in photorespiration. In agreement with this, the enzyme is located in peroxisomes. AOAT3 (AlaAT2) is predicted located in the mitochondrion. AOAT4 (AlaAT1) is located in the cytosol. Expression of these genes is induced under hypoxic conditions. Comparison of the AOAT4 knock-out mutants with wild type plants for alanine concentration changes over hypoxic stress and the subsequent recovery indicated that AOAT4 is primarily involved in alanine breakdown during recovery from low oxygen stress. Alanine biosynthesis under hypoxia does not require AOAT4 activity. The in vivo role of AOAT2 and AOAT3 is not clear.
